L-histidine degradation into L-glutamate in Ancylomarina subtilis

Class: Amino-acid degradation. Proteins placed by automatic annotation (unreviewed entries).

Sub-pathway: N-formimidoyl-L-glutamate from L-histidine
Step 1 of 3: histidine ammonia-lyase (EC 4.3.1.3). Genes: EV201_1675 (A0A4Q7VLS2)
  L-histidine = trans-urocanate + NH4(+) [RHEA:21232]
Step 2 of 3: urocanate hydratase (EC 4.2.1.49). Genes: EV201_0397 (A0A4Q7VI31)
  4-imidazolone-5-propanoate = trans-urocanate + H2O [RHEA:13101]
Step 3 of 3: imidazolonepropionase (EC 3.5.2.7). Genes: hutI (EV201_1237, A0A4Q7VK42)
  4-imidazolone-5-propanoate + H2O = N-formimidoyl-L-glutamate [RHEA:23660]

Sub-pathway: L-glutamate from N-formimidoyl-L-glutamate (hydrolase route)
Step 1 of 1: formimidoylglutamase (EC 3.5.3.8). Genes: hutG (EV201_2387, A0A4Q7V9R2)
  N-formimidoyl-L-glutamate + H2O = formamide + L-glutamate [RHEA:22492]

Not placed at a step:
Other members. Genes: EV201_1236 (A0A4V2FT37)
